Organism: Rattus norvegicus (translated from human by orthology)
Evidence: text mining, prediction, high-throughput screens or automatic expansion of pathway diagrams; not curated as such by hand

Text-mined or predicted regulation:
1. E2f2 induces transcription of [this gene product] [TFactS, DoRothEA confidence D; PMID 18439978]
2. E2f3 induces transcription of [this gene product] [TFactS, DoRothEA confidence D; PMID 18439978]
3. Transcription factors without a cited paper, each regulates transcription of [this gene product]: A0A8I5ZMQ8, E2f4, Gata2, Tfap2c [PAZAR, DoRothEA confidence D]; Gata3 [HOCOMOCO, PAZAR, DoRothEA confidence C]

Target: Fbxo43
Identifier: Q66H04
Protein name: F-box only protein 43